Hexose metabolism in Saimiri boliviensis boliviensis

Class: Carbohydrate metabolism. Proteins placed by automatic annotation (unreviewed entries).

Member: aldose 1-epimerase (EC 5.1.3.3). Genes: ENSSBOG00000032941.1 (A0A2K6UNS1)
  alpha-D-glucose = beta-D-glucose [RHEA:10264]
  alpha-D-galactose = beta-D-galactose [RHEA:28675]
Member: hexokinase (EC 2.7.1.1); glucokinase (EC 2.7.1.2). Genes: ENSSBOG00000032701.1 (A0A2K6UMA6), ENSSBOG00000035611.1 (A0A2K6V4P7)
  D-glucose + ATP = D-glucose 6-phosphate + ADP + H(+) [RHEA:17825]
  a D-hexose + ATP = a D-hexose 6-phosphate + ADP + H(+) [RHEA:22740]
Member: hexokinase (EC 2.7.1.1); glucokinase (EC 2.7.1.2). Genes: ENSSBOG00000030764.1 (A0A2K6UAC1), ENSSBOG00000032232.1 (A0A2K6UJV2), ENSSBOG00000033767.1 (A0A2K6UTM9), ENSSBOG00000035611.1 (A0A2K6V4Q7)
  D-glucose + ATP = D-glucose 6-phosphate + ADP + H(+) [RHEA:17825]
  a D-hexose + ATP = a D-hexose 6-phosphate + ADP + H(+) [RHEA:22740]
  D-fructose + ATP = D-fructose 6-phosphate + ADP + H(+) [RHEA:16125]
Member: hexokinase (EC 2.7.1.1); glucokinase (EC 2.7.1.2). Genes: ENSSBOG00000000143.1 (A0A2K6RYE5)
  D-glucose + ATP = D-glucose 6-phosphate + ADP + H(+) [RHEA:17825]
  a D-hexose + ATP = a D-hexose 6-phosphate + ADP + H(+) [RHEA:22740]
  D-fructose + ATP = D-fructose 6-phosphate + ADP + H(+) [RHEA:16125]
  D-mannose + ATP = D-mannose 6-phosphate + ADP + H(+) [RHEA:11028]
